L-threonine biosynthesis in Halomonas daqiaonensis

Class: Amino-acid biosynthesis. Proteins placed by automatic annotation (unreviewed entries).

Sub-pathway: L-threonine from L-aspartate
Step 1 of 5: aspartate kinase (EC 2.7.2.4). Genes: SAMN04488129_10912 (A0A1H7PBZ2), SAMN04488129_11369 (A0A1H7RXC8)
  L-aspartate + ATP = 4-phospho-L-aspartate + ADP [RHEA:23776]
Step 2 of 5: aspartate-semialdehyde dehydrogenase (EC 1.2.1.11). Genes: asd (SAMN04488129_102184, A0A1H7HBP3)
  L-aspartate 4-semialdehyde + phosphate + NADP(+) = 4-phospho-L-aspartate + NADPH + H(+) [RHEA:24284]
Step 3 of 5: homoserine dehydrogenase (EC 1.1.1.3). Genes: SAMN04488129_109123 (A0A1H7PSC9)
  L-homoserine + NAD(+) = L-aspartate 4-semialdehyde + NADH + H(+) [RHEA:15757]
Step 4 of 5: homoserine kinase (EC 2.7.1.39). Genes: thrB (SAMN04488129_11217, A0A1H7R8U2)
  L-homoserine + ATP = O-phospho-L-homoserine + ADP + H(+) [RHEA:13985]
Step 5 of 5: threonine synthase (EC 4.2.3.1). Genes: SAMN04488129_109122 (A0A1H7PS94)
  O-phospho-L-homoserine + H2O = L-threonine + phosphate [RHEA:10840]
